EMBL GEMs Nakamurella lactea DSM 19367: Transport
Organism: Nakamurella lactea DSM 19367
93 reactions and 97 genes.
The model file names no subsystems; reactions are grouped by the subsystem or pathway that their identifiers have in BiGG, VMH, KEGG or MetaCyc, so a group may be only a fragment of its pathway.

1. 2  hydroxymethyl phenol transport inout via proton symport (2HXMPt6)
   H+ [extracellular space] + 2 Hydroxymethyl phenol [extracellular space] <=> H+ [cytosol] + 2 Hydroxymethyl phenol [cytosol]

2. L arabinitol transport via passive diffusion (ABTt_1)
   L Arabinitol [extracellular space] <=> L Arabinitol [cytosol]

3. ACYSBMNt
   Acetyl-cystine-bimane [cytosol] <=> Acetyl-cystine-bimane [extracellular space]

4. Adenosine transport in via proton symport (ADNt2)
   Adenosine [extracellular space] + H+ [extracellular space] => Adenosine [cytosol] + H+ [cytosol]
   Genes: WP_037366149.1

5. L-alanine transport via ABC system (ALAabc)
   ATP [cytosol] + H2O [cytosol] + L-Alanine [extracellular space] => ADP [cytosol] + L-Alanine [cytosol] + H+ [cytosol] + Phosphate [cytosol]
   Genes: WP_029135761.1 and WP_029135763.1 and WP_084614021.1 and WP_084614877.1 and WP_084614923.1

6. L-arabinose transport via ABC system (ARBabc), EC 3.6.3.17
   ATP [cytosol] + H2O [cytosol] + L-Arabinose [extracellular space] => ADP [cytosol] + L-Arabinose [cytosol] + H+ [cytosol] + Phosphate [cytosol]
   Genes: WP_084614485.1 or (WP_029138042.1 and WP_029138756.1 and WP_037362939.1)

7. L-arabinose transport via proton symport (ARBt2r)
   L-Arabinose [extracellular space] + H+ [extracellular space] <=> L-Arabinose [cytosol] + H+ [cytosol]
   Genes: WP_051267540.1

8. Arbutin transport via PEPPyr PTS (ARBTpts)
   Phosphoenolpyruvate [cytosol] + Arbutin [extracellular space] => Arbutin 6-phosphate [cytosol] + Pyruvate [cytosol]

9. L asparagine reversible transport via proton symport (ASNt2r)
   L-Asparagine [extracellular space] + H+ [extracellular space] <=> L-Asparagine [cytosol] + H+ [cytosol]
   Genes: WP_051266932.1

10. L aspartate reversible transport via proton symport (ASPt2r)
   L-Aspartate [extracellular space] + H+ [extracellular space] <=> L-Aspartate [cytosol] + H+ [cytosol]
   Genes: WP_084613954.1

11. BMNt
   Bimane [cytosol] <=> Bimane [extracellular space]

12. Butanesulfonate transport via ABC system (BUTSabc)
   ATP [cytosol] + H2O [cytosol] + Butanesulfonate [extracellular space] => ADP [cytosol] + H+ [cytosol] + Phosphate [cytosol] + Butanesulfonate [cytosol]
   Genes: WP_029135537.1 and WP_037366155.1 and WP_051267265.1

13. Calcium efflux  via ABC system (CA2abc1), EC 3.6.3, 3.6.3.8
   ATP [cytosol] + Calcium [cytosol] + H2O [cytosol] => ADP [cytosol] + H+ [cytosol] + Phosphate [cytosol] + Calcium [extracellular space]
   Genes: WP_084614034.1

14. Cadmium transport out via ABC system (CD2abc1), EC 3.6.3.46
   ATP [cytosol] + Cadmium [cytosol] + H2O [cytosol] => ADP [cytosol] + H+ [cytosol] + Phosphate [cytosol] + Cadmium [extracellular space]
   Genes: WP_037362229.1

15. Cadminum transport out via antiport (CD2t4)
   Cadmium [cytosol] + H+ [extracellular space] + Potassium [extracellular space] => H+ [cytosol] + Potassium [cytosol] + Cadmium [extracellular space]
   Genes: WP_084614248.1

16. Oligo-cellulose (6) transport via ABC system (CEL6abc)
   ATP [cytosol] + H2O [cytosol] + Cellulose (n=6 repeating units) [extracellular space] => ADP [cytosol] + H+ [cytosol] + Phosphate [cytosol] + Cellulose (n=6 repeating units) [cytosol]

17. Choline transport via ABC system (CHLabc)
   ATP [cytosol] + H2O [cytosol] + Choline [extracellular space] => ADP [cytosol] + Choline [cytosol] + H+ [cytosol] + Phosphate [cytosol]
   Genes: WP_029138748.1 and WP_051267654.1 and WP_051267655.1 and WP_084614992.1

18. Choline sulfate transport in via ABC system (CHOLSabc_1)
   ATP [cytosol] + H2O [cytosol] + Choline sulfate [extracellular space] => ADP [cytosol] + H+ [cytosol] + Phosphate [cytosol] + Choline sulfate [cytosol]

19. Chloride transport via proton antiport (2:1) (periplasm) (CLt3r_2)
   H+ [cytosol] + 2 Chloride [extracellular space] <=> 2 Chloride [cytosol] + H+ [extracellular space]

20. Cobalt (Co+2) transport via diffusion (extracellular to cytoplasm) (COBALTt5)
   Co2+ [cytosol] <=> Co2+ [extracellular space]
   Genes: WP_084613890.1

21. Cytosine transport in via proton symport (CSNt2)
   Cytosine [extracellular space] + H+ [extracellular space] => Cytosine [cytosol] + H+ [cytosol]
   Genes: WP_037366149.1

22. Cytidine transport in via proton symport (CYTDt2)
   Cytidine [extracellular space] + H+ [extracellular space] => Cytidine [cytosol] + H+ [cytosol]

23. Dodecanoate transport via proton symport (DDCAt2pp)
   Dodecanoate (n-C12:0) [periplasm] + H+ [periplasm] => Dodecanoate (n-C12:0) [cytosol] + H+ [cytosol]
   Genes: WP_084614555.1

24. Dihydroxyacetone transport via facilitated diffusion (DHAt)
   Dihydroxyacetone [extracellular space] <=> Dihydroxyacetone [cytosol]

25. Dipeptide transport via ABC system  cgly (DIPEPabc15)
   ATP [cytosol] + H2O [cytosol] + Cys-Gly [extracellular space] => ADP [cytosol] + Cys-Gly [cytosol] + H+ [cytosol] + Phosphate [cytosol]
   Genes: WP_029137063.1 and WP_029138700.1 and WP_029138702.1 and WP_037364661.1

26. Ethanesulfonate transport via ABC system (ETHSabc)
   ATP [cytosol] + H2O [cytosol] + Ethanesulfonate [extracellular space] => ADP [cytosol] + H+ [cytosol] + Phosphate [cytosol] + Ethanesulfonate [cytosol]
   Genes: WP_029135537.1 and WP_037366155.1 and WP_051267265.1

27. Iron (II) transport via ABC system (FE2abc)
   ATP [cytosol] + H2O [cytosol] + Fe2+ [extracellular space] => ADP [cytosol] + Fe2+ [cytosol] + H+ [cytosol] + Phosphate [cytosol]
   Genes: WP_084613958.1

28. Ferric iron uptake, plasma membrane (FE3t)
   Fe3+ [extracellular space] => Fe3+ [cytosol]
   Genes: WP_084614123.1 and WP_084614156.1 and WP_084614157.1

29. D-fructose transport in via proton symport (periplasm) (FRUt3)
   D-Fructose [periplasm] + H+ [periplasm] => D-Fructose [cytosol] + H+ [cytosol]
   Genes: WP_051265977.1

30. Fumarate reversible transport via symport (FUMt2r)
   Fumarate [extracellular space] + H+ [extracellular space] <=> Fumarate [cytosol] + H+ [cytosol]
   Genes: WP_084613954.1

31. D-galactose transport via ABC system (GALabc), EC 3.6.3.17
   ATP [cytosol] + H2O [cytosol] + D-Galactose [extracellular space] => ADP [cytosol] + D-Galactose [cytosol] + H+ [cytosol] + Phosphate [cytosol]
   Genes: WP_029136524.1 and WP_037365364.1 and WP_084614581.1

32. D-galactonate transport via proton symport, reversible (GALCTNt2r)
   D-Galactonate [extracellular space] + H+ [extracellular space] <=> D-Galactonate [cytosol] + H+ [cytosol]
   Genes: WP_084614067.1

33. D galactose transport in via proton symport (GALt2)
   D-Galactose [extracellular space] + H+ [extracellular space] => D-Galactose [cytosol] + H+ [cytosol]
   Genes: WP_029137085.1

34. Galactitol transport via PEP:Pyr PTS (GALTpts)
   Phosphoenolpyruvate [cytosol] + Galactitol [extracellular space] => Galactitol 1-phosphate [cytosol] + Pyruvate [cytosol]

35. D-glucose transport via ABC system (GLCabc), EC 3.6.3.17
   ATP [cytosol] + H2O [cytosol] + D-Glucose [extracellular space] => ADP [cytosol] + D-Glucose [cytosol] + H+ [cytosol] + Phosphate [cytosol]
   Genes: (WP_029136524.1 and WP_037365364.1 and WP_084614581.1) or (WP_051264766.1 and WP_051264855.1 and WP_084614117.1)

36. D gluconate transport via proton symport (GLCNt2ir)
   H+ [extracellular space] + D Gluconate [extracellular space] => H+ [cytosol] + D Gluconate [cytosol]

37. L-glutamine transport via ABC system (GLNabc), EC 3.6.3.21
   ATP [cytosol] + H2O [cytosol] + L-Glutamine [extracellular space] => ADP [cytosol] + L-Glutamine [cytosol] + H+ [cytosol] + Phosphate [cytosol]
   Genes: (WP_029136517.1 and WP_051265589.1 and WP_084615014.1) or (WP_029136519.1 and WP_029137916.1 and WP_051267676.1 and WP_084614699.1)

38. L-glutamate transport via ABC system (GLUabc), EC 3.6.3.21
   ATP [cytosol] + H2O [cytosol] + L-Glutamate [extracellular space] => ADP [cytosol] + L-Glutamate [cytosol] + H+ [cytosol] + Phosphate [cytosol]
   Genes: WP_051267675.1 and WP_051267676.1

39. L glutamate transport via proton symport  reversible (GLUt2r)
   L-Glutamate [extracellular space] + H+ [extracellular space] <=> L-Glutamate [cytosol] + H+ [cytosol]
   Genes: WP_084613954.1

40. Glucan transport via ATP transporter (GLUCAN2abc)
   ATP [cytosol] + H2O [cytosol] + Beta-1,3/1,4-glucan (Barley, n=6, Glc beta1->3,4 Glc) [extracellular space] => ADP [cytosol] + H+ [cytosol] + Phosphate [cytosol] + Beta-1,3/1,4-glucan (Barley, n=6, Glc beta1->3,4 Glc) [cytosol]

41. Glucan transport via ATP transporter (GLUCANabc)
   ATP [cytosol] + H2O [cytosol] + Beta-1,3/1,4-glucan (Barley, n=4, Glc beta1->3,4 Glc) [extracellular space] => ADP [cytosol] + H+ [cytosol] + Phosphate [cytosol] + Beta-1,3/1,4-glucan (Barley, n=4, Glc beta1->3,4 Glc) [cytosol]

42. Na+/glutamate symport (GLUt4)
   L-Glutamate [extracellular space] + Sodium [extracellular space] => L-Glutamate [cytosol] + Sodium [cytosol]
   Genes: WP_084613954.1

43. Glycine betaine transport via ABC system (GLYBabc)
   ATP [cytosol] + H2O [cytosol] + Glycine betaine [extracellular space] => ADP [cytosol] + Glycine betaine [cytosol] + H+ [cytosol] + Phosphate [cytosol]
   Genes: (WP_029136668.1 and WP_084614300.1 and WP_084614301.1) or (WP_029138748.1 and WP_051267654.1 and WP_051267655.1 and WP_084614992.1)

44. Glycine betaine transport via proton symport, reversible (GLYBt2r)
   Glycine betaine [extracellular space] + H+ [extracellular space] <=> Glycine betaine [cytosol] + H+ [cytosol]

45. Sn-Glycerol 3-phosphate transport via ABC system (GLYC3Pabc), EC 3.6.3.20
   ATP [cytosol] + H2O [cytosol] + Glycerol 3-phosphate [extracellular space] => ADP [cytosol] + Glycerol 3-phosphate [cytosol] + H+ [cytosol] + Phosphate [cytosol]
   Genes: (WP_029136524.1 and WP_037365360.1 and WP_084614677.1) or (WP_029136523.1 and WP_029136524.1 and WP_051265360.1 and WP_084614204.1) or (WP_029137136.1 and WP_051266259.1 and WP_051266653.1 and WP_084614426.1)

46. Hexadecanoate transport via proton symport (HDCAt2pp)
   H+ [periplasm] + Hexadecanoate (n-C16:0) [periplasm] => H+ [cytosol] + Hexadecanoate (n-C16:0) [cytosol]
   Genes: WP_084614479.1

47. Hexanesulfonate transport via ABC system (HEXSabc)
   ATP [cytosol] + H2O [cytosol] + Hexanesulfonate [extracellular space] => ADP [cytosol] + H+ [cytosol] + Phosphate [cytosol] + Hexanesulfonate [cytosol]
   Genes: WP_029135537.1 and WP_037366155.1 and WP_051267265.1

48. Hydroquinone transport inout via proton symport (HQNt6)
   H+ [extracellular space] + Hydroquinone [extracellular space] <=> H+ [cytosol] + Hydroquinone [cytosol]

49. L-isoleucine transport via ABC system (ILEabc)
   ATP [cytosol] + H2O [cytosol] + L-Isoleucine [extracellular space] => ADP [cytosol] + H+ [cytosol] + L-Isoleucine [cytosol] + Phosphate [cytosol]
   Genes: WP_029135761.1 and WP_029135763.1 and WP_084614021.1 and WP_084614877.1 and WP_084614923.1

50. Inosine transport in via proton symport (INSt2)
   H+ [extracellular space] + Inosine [extracellular space] => H+ [cytosol] + Inosine [cytosol]
   Genes: WP_037366149.1

51. Inositol transport in via ABC transport (INSTabc)
   ATP [cytosol] + H2O [cytosol] + Myo-Inositol [extracellular space] => ADP [cytosol] + H+ [cytosol] + Myo-Inositol [cytosol] + Phosphate [cytosol]
   Genes: WP_029135398.1 and WP_029136523.1 and WP_037362406.1 and WP_051264766.1

52. Inositol transport in via proton symport (INSTt2)
   H+ [extracellular space] + Myo-Inositol [extracellular space] <=> H+ [cytosol] + Myo-Inositol [cytosol]

53. Isethionate transport via ABC system (ISTNTabc)
   ATP [cytosol] + H2O [cytosol] + Isethionate [extracellular space] => ADP [cytosol] + H+ [cytosol] + Phosphate [cytosol] + Isethionate [cytosol]
   Genes: WP_029135537.1 and WP_037366155.1 and WP_051267265.1

54. Potassium ABC transporter (Kabc), EC 3.6.3.12
   ATP [cytosol] + H2O [cytosol] + Potassium [extracellular space] => ADP [cytosol] + H+ [cytosol] + Potassium [cytosol] + Phosphate [cytosol]
   Genes: WP_029138152.1 and WP_029138153.1 and WP_084614830.1

55. Potassium transport via uniport (facilitated diffusion) (Kt1)
   Potassium [extracellular space] => Potassium [cytosol]
   Genes: WP_084614584.1

56. Lactose transport via ABC system (import) (LCTSabc)
   ATP [cytosol] + H2O [cytosol] + Lactose [extracellular space] => ADP [cytosol] + H+ [cytosol] + Lactose [cytosol] + Phosphate [cytosol]
   Genes: WP_029136744.1 and WP_037365360.1 and WP_051267254.1

57. L-leucine transport via ABC system (LEUabc)
   ATP [cytosol] + H2O [cytosol] + L-Leucine [extracellular space] => ADP [cytosol] + H+ [cytosol] + L-Leucine [cytosol] + Phosphate [cytosol]
   Genes: (WP_029135761.1 and WP_029135763.1 and WP_084614020.1 and WP_084614021.1 and WP_084614877.1) or (WP_029135761.1 and WP_029135763.1 and WP_084614021.1 and WP_084614877.1 and WP_084614923.1)

58. Laminoribiose transport via ABC-transporter (LMN2abc)
   ATP [cytosol] + H2O [cytosol] + Laminaribiose [extracellular space] => ADP [cytosol] + H+ [cytosol] + Phosphate [cytosol] + Laminaribiose [cytosol]
   Genes: WP_029136524.1 and WP_037365364.1 and WP_084614581.1

59. L lysine transport out via proton antiport reversible (LYSt3r)
   L-Lysine [cytosol] + H+ [extracellular space] => H+ [cytosol] + L-Lysine [extracellular space]
   Genes: WP_051265882.1

60. L malate reversible transport via proton symport (MALt2r)
   H+ [extracellular space] + L-Malate [extracellular space] <=> H+ [cytosol] + L-Malate [cytosol]
   Genes: WP_084613954.1

61. Malate transport via diffusion (periplasm to cytosol) (MALtpp)
   H+ [periplasm] + L-Malate [periplasm] <=> H+ [cytosol] + L-Malate [cytosol]

62. Maltose transport via ABC system (MALTabc), EC 3.6.3.19
   ATP [cytosol] + H2O [cytosol] + Maltose [extracellular space] => ADP [cytosol] + H+ [cytosol] + Maltose [cytosol] + Phosphate [cytosol]
   Genes: (WP_029135570.1 and WP_029136524.1 and WP_037362408.1) or (WP_029136524.1 and WP_037365364.1 and WP_084614581.1) or (WP_051264766.1 and WP_051264855.1 and WP_084614117.1) or (WP_029136523.1 and WP_029136524.1 and WP_051265360.1 and WP_084614204.1)

63. MALTHPabc
   ATP [cytosol] + H2O [cytosol] + Maltoheptaose [extracellular space] => ADP [cytosol] + H+ [cytosol] + Maltoheptaose [cytosol] + Phosphate [cytosol]
   Genes: WP_051264766.1 and WP_051264855.1 and WP_084614117.1

64. Maltotriose transport via ABC system (MALTTRabc), EC 3.6.3
   ATP [cytosol] + H2O [cytosol] + Maltotriose [extracellular space] => ADP [cytosol] + H+ [cytosol] + Maltotriose [cytosol] + Phosphate [cytosol]
   Genes: WP_029136524.1 and WP_037365364.1 and WP_084614581.1

65. Melibiose transport via ABC system (import) (MELIBabc)
   ATP [cytosol] + H2O [cytosol] + Melibiose [extracellular space] => ADP [cytosol] + H+ [cytosol] + Melibiose [cytosol] + Phosphate [cytosol]
   Genes: WP_029136524.1 and WP_037365364.1 and WP_084614581.1

66. Magnesium transport in/out via permease (no H+) (MGt5)
   Magnesium [extracellular space] => Magnesium [cytosol]
   Genes: WP_029135509.1 or WP_084613890.1

67. Manganese transport in via proton symport (MNt2)
   H+ [extracellular space] + Mn2+ [extracellular space] => H+ [cytosol] + Mn2+ [cytosol]
   Genes: WP_029137550.1

68. Methanesulfonate transport via ABC system (MSO3abc)
   ATP [cytosol] + H2O [cytosol] + Methanesulfonate [extracellular space] => ADP [cytosol] + H+ [cytosol] + Methanesulfonate [cytosol] + Phosphate [cytosol]
   Genes: WP_029135537.1 and WP_037366155.1 and WP_051267265.1

69. Sodium proton antiporter (H:NA is 2) (NAt3_2)
   Sodium [cytosol] + 2 H+ [extracellular space] => 2 H+ [cytosol] + Sodium [extracellular space]
   Genes: WP_029135559.1

70. Nickel transport via ABC system (NIabc), EC 3.6.3.24
   ATP [cytosol] + H2O [cytosol] + Nickel [extracellular space] => ADP [cytosol] + H+ [cytosol] + Nickel [cytosol] + Phosphate [cytosol]
   Genes: WP_051266613.1 or (WP_029135518.1 and WP_051266613.1)

71. Nitrate transport in via nitrite antiport (NO3t7)
   Nitrite [cytosol] + Nitrate [extracellular space] => Nitrate [cytosol] + Nitrite [extracellular space]
   Genes: WP_084614571.1

72. O-antigen unit (O5) translocase (OAO5t3pp)
   H+ [periplasm] + Undecaprenyl diphosphate galactose-rhamnose-mannose-abequose-acetyl [cytosol] => H+ [cytosol] + Undecaprenyl diphosphate galactose-rhamnose-mannose-abequose-acetyl [periplasm]

73. O-antigen unit (O5) translocase (OAO5t3ex)
   Undecaprenyl diphosphate galactose-rhamnose-mannose-abequose-acetyl [periplasm] => Undecaprenyl diphosphate galactose-rhamnose-mannose-abequose-acetyl [extracellular space]

74. Phosphate transport via ABC system (PIabc), EC 3.6.3.27
   ATP [cytosol] + H2O [cytosol] + Phosphate [extracellular space] => ADP [cytosol] + H+ [cytosol] + 2 Phosphate [cytosol]
   Genes: WP_029137628.1

75. L-proline transport via ABC system (PROabc)
   ATP [cytosol] + H2O [cytosol] + L-Proline [extracellular space] => ADP [cytosol] + H+ [cytosol] + Phosphate [cytosol] + L-Proline [cytosol]
   Genes: (WP_029136668.1 and WP_084614300.1 and WP_084614301.1) or (WP_029138748.1 and WP_051267654.1 and WP_051267655.1 and WP_084614992.1)

76. D-ribose transport via ABC system (RIBabc), EC 3.6.3.17
   ATP [cytosol] + H2O [cytosol] + D-Ribose [extracellular space] => ADP [cytosol] + H+ [cytosol] + Phosphate [cytosol] + D-Ribose [cytosol]
   Genes: (WP_029137761.1 and WP_084614630.1 and WP_084614641.1) or (WP_051264766.1 and WP_051264855.1 and WP_084614117.1)

77. Sulfate transport in via proton symport (SO4t2)
   H+ [extracellular space] + Sulfate [extracellular space] => H+ [cytosol] + Sulfate [cytosol]
   Genes: WP_037364033.1 or WP_084614700.1

78. Sulfur diffusion (St)
   Sulfur [extracellular space] <=> Sulfur [cytosol]
   Genes: none (spontaneous)

79. Sucrose ABC transporter (periplasm) (SUCRabcpp_syn)
   ATP [cytosol] + H2O [cytosol] + Sucrose [periplasm] => ADP [cytosol] + H+ [cytosol] + Phosphate [cytosol] + Sucrose [cytosol]
   Genes: WP_029135417.1 and WP_029135419.1 and WP_051264930.1 and WP_051266653.1

80. Sulfoacetate transport via ABC system (SULAabc)
   ATP [cytosol] + H2O [cytosol] + Sulfoacetate [extracellular space] => ADP [cytosol] + H+ [cytosol] + Phosphate [cytosol] + Sulfoacetate [cytosol]
   Genes: WP_029135537.1 and WP_037366155.1 and WP_051267265.1

81. Sulfate transport via ABC system (SULabc), EC 3.6.3.25
   ATP [cytosol] + H2O [cytosol] + Sulfate [extracellular space] => ADP [cytosol] + H+ [cytosol] + Phosphate [cytosol] + Sulfate [cytosol]
   Genes: WP_051266948.1

82. Taurine transport via ABC system (TAURabc), EC 3.6.3.36
   ATP [cytosol] + H2O [cytosol] + Taurine [extracellular space] => ADP [cytosol] + H+ [cytosol] + Phosphate [cytosol] + Taurine [cytosol]
   Genes: WP_029135537.1 and WP_037366155.1 and WP_051267265.1

83. Trehalose  transport via ABC system (TREabc)
   ATP [cytosol] + H2O [cytosol] + Trehalose [extracellular space] => ADP [cytosol] + H+ [cytosol] + Phosphate [cytosol] + Trehalose [cytosol]
   Genes: WP_051264766.1 and WP_051264855.1 and WP_084614117.1

84. Thiosulfate transport via ABC system (TSULabc), EC 3.6.3.25
   ATP [cytosol] + H2O [cytosol] + Thiosulfate [extracellular space] => ADP [cytosol] + H+ [cytosol] + Phosphate [cytosol] + Thiosulfate [cytosol]
   Genes: WP_051266948.1

85. Tetradecanoate transport via proton symport (TTDCAt2pp)
   H+ [periplasm] + Tetradecanoate (n-C14:0) [periplasm] => H+ [cytosol] + Tetradecanoate (n-C14:0) [cytosol]
   Genes: WP_084614555.1

86. Uracil transport in via proton symport (URAt2)
   H+ [extracellular space] + Uracil [extracellular space] => H+ [cytosol] + Uracil [cytosol]
   Genes: WP_084614282.1

87. L-valine transport via ABC system (VALabc)
   ATP [cytosol] + H2O [cytosol] + L-Valine [extracellular space] => ADP [cytosol] + H+ [cytosol] + Phosphate [cytosol] + L-Valine [cytosol]
   Genes: WP_029135761.1 and WP_029135763.1 and WP_084614021.1 and WP_084614877.1 and WP_084614923.1

88. Xylotriose ABC transport (XYL3abc)
   ATP [cytosol] + H2O [cytosol] + Xylotriose [extracellular space] => ADP [cytosol] + H+ [cytosol] + Phosphate [cytosol] + Xylotriose [cytosol]

89. D-xylose transport via ABC system (XYLabc)
   ATP [cytosol] + H2O [cytosol] + D-Xylose [extracellular space] => ADP [cytosol] + H+ [cytosol] + Phosphate [cytosol] + D-Xylose [cytosol]
   Genes: (WP_029136990.1 and WP_051266090.1 and WP_084614641.1) or (WP_051264766.1 and WP_051264855.1 and WP_084614117.1)

90. Xylobiose ABC transport (XYLBabc)
   ATP [cytosol] + H2O [cytosol] + Xylobiose [extracellular space] => ADP [cytosol] + H+ [cytosol] + Phosphate [cytosol] + Xylobiose [cytosol]

91. Zinc transport out via antiport (ZN2t4)
   Zinc [cytosol] + H+ [extracellular space] + Potassium [extracellular space] => H+ [cytosol] + Potassium [cytosol] + Zinc [extracellular space]
   Genes: WP_084614248.1

92. Copper transport via ABC system (Cuabc), EC 3.6.3.4
   ATP [cytosol] + H2O [cytosol] + Cu2+ [extracellular space] => ADP [cytosol] + Cu2+ [cytosol] + H+ [cytosol] + Phosphate [cytosol]
   Genes: WP_029136850.1

93. Copper export via ATPase (Cut1), EC 3.6.3.4
   ATP [cytosol] + Cu2+ [cytosol] + H2O [cytosol] => ADP [cytosol] + H+ [cytosol] + Phosphate [cytosol] + Cu2+ [extracellular space]
   Genes: WP_029136850.1 or WP_037362229.1 or WP_051266944.1 or WP_084614393.1